Linoleic acid metabolism - Phasianus colchicus (Ring-necked pheasant)
KEGG pathway pcoc00591
Organism: Phasianus colchicus (Ring-necked pheasant) (Eukaryotes > Animals > Birds > Galliformes)
The steps and any description are KEGG's general ones. This genome's genes are matched to them by orthology.
Class: Metabolism > Lipid metabolism

## Reactions
- Phosphatidylcholine => Linoleate. Phosphatidylcholine + H2O <=> 1-Acyl-sn-glycero-3-phosphocholine + Linoleate (R07064, EC 3.1.1.4). Catalysed by secretory phospholipase A2: PROCA1 (116227860), PLA2G3 (116228284), 116228315, 116228419, PLA2G12A (116231270), PLA2G12B (116235056), PLA2G10 (116237595), 116242352, 116242489, 116242736, 116242737; cytosolic phospholipase A2: 116228998, 116229000, 116229001, 116229002, 116229029, 116229030, PLA2G4F (116229031), 116229214, 116229215, PLA2G4A (116238666); calcium-independent phospholipase A2: PLA2G6 (116233337).
- Linoleate => 9(10)-EpOME. Linoleate + Oxygen + NADPH + H+ <=> 9(10)-EpOME + NADP+ + H2O (R07055, EC 1.14.14.1). Catalysed by cytochrome P450 family 2 subfamily C: 116234486; cytochrome P450 family 2 subfamily J: 116235297, 116236300, 116236311; cytochrome P450 family 3 subfamily A: 116237418, 116237434.
- Linoleate => 12(13)-EpOME. Linoleate + Oxygen + NADPH + H+ <=> 12(13)-EpOME + NADP+ + H2O (R07056, EC 1.14.14.1). Catalysed by cytochrome P450 family 2 subfamily C: 116234486; cytochrome P450 family 2 subfamily J: 116235297, 116236300, 116236311; cytochrome P450 family 3 subfamily A: 116237418, 116237434.
